Pentose and glucuronate interconversions in Pediococcus acidilactici ERR2221333
Subsystem of AGORA2 Pediococcus acidilactici ERR2221333, a genome-scale metabolic model of Pediococcus acidilactici ERR2221333, version 2.01. It holds 6 reactions and 10 genes.
Reactions are grouped by the subsystem they have in other AGORA2 strains.

reaction | equation | compartment | EC | gene rule | PMID
L-arabinitol:NADP oxidoreductase | L-arabinitol + NADP+ <=> L-arabinose + H+ + NADPH | cytoplasm | 1.1.1.21 | ERR2221333.contigs.RAST.CDS.617 or ERR2221333.contigs.RAST.CDS.1382 or ERR2221333.contigs.RAST.CDS.1055 or ERR2221333.contigs.RAST.CDS.664 or ERR2221333.contigs.RAST.CDS.84 | -
glucuronate isomerase (D-glucuronate) | D-glucuronate <=> D-Fructuronate | cytoplasm | 5.3.1.12 | ERR2221333.contigs.RAST.CDS.926 | -
Mannonate oxidoreductase | D-Mannonate + NAD+ <=> D-Fructuronate + H+ + NADH | cytoplasm | 1.1.1.57 | ERR2221333.contigs.RAST.CDS.927 | -
glucuronate isomerase (D-galacturonate) | D-Galacturonate <=> D-Tagaturonate | cytoplasm | 5.3.1.12 | ERR2221333.contigs.RAST.CDS.926 | -
Rhamnulokinase | ATP + L-xylulose <=> ADP + H+ + L-Xylulose 1-phosphate | cytoplasm | 2.7.1.5 | ERR2221333.contigs.RAST.CDS.145 | -
xylose isomerase | aldehydo-D-xylose <=> D-xylulose | cytoplasm | 5.3.1.5 | ERR2221333.contigs.RAST.CDS.976 or ERR2221333.contigs.RAST.CDS.605 | -